Organism: Gimesia alba. Proteins placed by automatic annotation (unreviewed entries).

Sub-pathway: iminoaspartate from L-aspartate (oxidase route)
Step 1 of 1: L-aspartate oxidase (EC 1.4.3.16). Genes: nadB (Pan241w_53780, A0A517RN07)
  L-aspartate + O2 = iminosuccinate + H2O2 [RHEA:25876]

Sub-pathway: nicotinate D-ribonucleotide from nicotinate
Step 1 of 1: nicotinate phosphoribosyltransferase (EC 6.3.4.21). Genes: pncB2 (Pan241w_45990, A0A517RKW1)
  5-phospho-alpha-D-ribose 1-diphosphate + nicotinate + ATP + H2O = nicotinate beta-D-ribonucleotide + ADP + phosphate + diphosphate [RHEA:36163]

Sub-pathway: nicotinate D-ribonucleotide from quinolinate
Step 1 of 1: nicotinate-nucleotide diphosphorylase (carboxylating) (EC 2.4.2.19). Genes: nadC (Pan241w_07110, A0A517RA47)
  nicotinate beta-D-ribonucleotide + CO2 + diphosphate = quinolinate + 5-phospho-alpha-D-ribose 1-diphosphate + 2 H(+) [RHEA:12733]

Sub-pathway: deamido-NAD(+) from nicotinate D-ribonucleotide
Step 1 of 1: nicotinate-nucleotide adenylyltransferase (EC 2.7.7.18). Genes: nadD (Pan241w_44350, A0A517RKB9)
  nicotinate beta-D-ribonucleotide + ATP + H(+) = deamido-NAD(+) + diphosphate [RHEA:22860]

Sub-pathway: NAD(+) from deamido-NAD(+) (L-Gln route)
Step 1 of 1: NAD(+) synthase (glutamine-hydrolyzing) (EC 6.3.5.1). Genes: nadE_1 (Pan241w_04680, A0A517R982), nadE_2 (Pan241w_45980, A0A517RKV0)
  deamido-NAD(+) + L-glutamine + ATP + H2O = L-glutamate + AMP + diphosphate + NAD(+) + H(+) [RHEA:24384]

Sub-pathway: NAD(+) from deamido-NAD(+) (ammonia route)
Step 1 of 1: NAD(+) synthase (EC 6.3.1.5). Genes: nadE_3 (Pan241w_47120, A0A517RL82)
  deamido-NAD(+) + NH4(+) + ATP = AMP + diphosphate + NAD(+) + H(+) [RHEA:21188]

Not placed at a step:
Other members. Genes: nadA (Pan241w_29910, A0A517RG90)

Pathway: NAD(+) biosynthesis (cofactor biosynthesis) in Gimesia alba.
